RNA polymerase - Mesoplasma chauliocola
KEGG pathway mchc03020
Organism: Mesoplasma chauliocola (Prokaryotes > Bacteria > Mycoplasmatota > Mesoplasma)
The steps and any description are KEGG's general ones. This genome's genes are matched to them by orthology.
Only part of this genome's gene assignments is listed here.
Class: Genetic Information Processing > Transcription

## Genes
* CK556_00825: DNA-directed RNA polymerase subunit alpha [K03040; EC 2.7.7.6]
* CK556_03360: DNA-directed RNA polymerase subunit beta [K03043; EC 2.7.7.6]
* rpoC (CK556_03355): DNA-directed RNA polymerase subunit beta' [K03046; EC 2.7.7.6]
* rpoE (CK556_03635): DNA-directed RNA polymerase subunit delta [K03048]
